Phosphatidylinositol phosphate biosynthesis in Crocuta crocuta

Class: Phospholipid metabolism. Proteins placed by automatic annotation (unreviewed entries).

Member: phosphatidylinositol-4,5-bisphosphate 3-kinase (EC 2.7.1.153); non-specific serine/threonine protein kinase (EC 2.7.11.1); phosphatidylinositol 3-kinase (EC 2.7.1.137); phosphatidylinositol-4-phosphate 3-kinase (EC 2.7.1.154). Genes: Pik3cg (FOF47_R16807, A0A6G1B4Y4)
  a 1,2-diacyl-sn-glycero-3-phospho-(1D-myo-inositol-4,5-bisphosphate) + ATP = a 1,2-diacyl-sn-glycero-3-phospho-(1D-myo-inositol-3,4,5-trisphosphate) + ADP + H(+) [RHEA:21292]
  L-seryl-[protein] + ATP = O-phospho-L-seryl-[protein] + ADP + H(+) [RHEA:17989]
  a 1,2-diacyl-sn-glycero-3-phospho-(1D-myo-inositol) + ATP = a 1,2-diacyl-sn-glycero-3-phospho-(1D-myo-inositol-3-phosphate) + ADP + H(+) [RHEA:12709]
  a 1,2-diacyl-sn-glycero-3-phospho-(1D-myo-inositol 4-phosphate) + ATP = a 1,2-diacyl-sn-glycero-3-phospho-(1D-myo-inositol-3,4-bisphosphate) + ADP + H(+) [RHEA:18373]
Member: phosphatidylinositol-4,5-bisphosphate 3-kinase (EC 2.7.1.153); non-specific serine/threonine protein kinase (EC 2.7.11.1); phosphatidylinositol 3-kinase (EC 2.7.1.137). Genes: Pik3ca (FOF47_R12329, A0A6G1AQN7)
  a 1,2-diacyl-sn-glycero-3-phospho-(1D-myo-inositol-4,5-bisphosphate) + ATP = a 1,2-diacyl-sn-glycero-3-phospho-(1D-myo-inositol-3,4,5-trisphosphate) + ADP + H(+) [RHEA:21292]
  L-seryl-[protein] + ATP = O-phospho-L-seryl-[protein] + ADP + H(+) [RHEA:17989]
  a 1,2-diacyl-sn-glycero-3-phospho-(1D-myo-inositol) + ATP = a 1,2-diacyl-sn-glycero-3-phospho-(1D-myo-inositol-3-phosphate) + ADP + H(+) [RHEA:12709]
  1-octadecanoyl-2-(5Z,8Z,11Z,14Z)-eicosatetraenoyl-sn-glycero-3-phospho-1D-myo-inositol 4,5-bisphosphate + ATP = 1-octadecanoyl-2-(5Z,8Z,11Z,14Z-eicosatetraenoyl)-sn-glycero-3-phospho-(1D-myo-inositol 3,4,5-triphosphate) + ADP + H(+) [RHEA:43396]
  1,2-dioctanoyl-sn-glycero-3-phospho-(1D-myo-inositol-4,5-bisphosphate) + ATP = 1,2-dioctanoyl-sn-glycero-3-phospho-(1D-myo-inositol-3,4,5-trisphosphate) + ADP + H(+) [RHEA:55632]
Member: phosphatidylinositol-4,5-bisphosphate 3-kinase (EC 2.7.1.153); non-specific serine/threonine protein kinase (EC 2.7.11.1). Genes: Pik3cb (FOF47_R14794, A0A6G1B7K7)
  a 1,2-diacyl-sn-glycero-3-phospho-(1D-myo-inositol-4,5-bisphosphate) + ATP = a 1,2-diacyl-sn-glycero-3-phospho-(1D-myo-inositol-3,4,5-trisphosphate) + ADP + H(+) [RHEA:21292]
  L-seryl-[protein] + ATP = O-phospho-L-seryl-[protein] + ADP + H(+) [RHEA:17989]
  1-octadecanoyl-2-(5Z,8Z,11Z,14Z)-eicosatetraenoyl-sn-glycero-3-phospho-1D-myo-inositol 4,5-bisphosphate + ATP = 1-octadecanoyl-2-(5Z,8Z,11Z,14Z-eicosatetraenoyl)-sn-glycero-3-phospho-(1D-myo-inositol 3,4,5-triphosphate) + ADP + H(+) [RHEA:43396]
